RNA processing > RNA modification > thiolation > CTU1-URM1 pathway > sulfur carrier protein (URM1)
Capsicum annuum, MapMan bin assignment (PLAZA 5.0)

Identifier: 16.5.5.1.2
Parent bin: RNA processing > RNA modification > thiolation > CTU1-URM1 pathway

Genes assigned to this bin (1):
- CAN.G170.61
